# Selenocompound metabolism - Brucella ceti TE28753-12
KEGG pathway bcee00450
Organism: Brucella ceti TE28753-12 (Prokaryotes > Bacteria > Alphaproteobacteria > Brucella)
Derived from the reference map by orthology, which does not show that the pathway is active here.
Only part of this genome's gene assignments is listed here.
Class: Metabolism > Metabolism of other amino acids

Reactions:
  L-Selenocysteine => L-Alanine + Hydrogen selenide. L-Selenocysteine + Reduced acceptor <=> Hydrogen selenide + L-Alanine + Acceptor (R03599, EC 4.4.1.16). Catalysed by cysteine desulfurase / selenocysteine lyase: V568_101171.
  Selenate => Adenylyl selenate. ATP + Selenate <=> Diphosphate + Adenylyl selenate (R04929, EC 2.7.7.4). Catalysed by bifunctional enzyme CysN/CysC: V568_102001; sulfate adenylyltransferase subunit 2: V568_102002.
  L-Selenocystathionine => Selenohomocysteine. L-Selenocystathionine + H2O <=> Selenohomocysteine + Ammonia + Pyruvate (R04941, EC 4.4.1.13). Catalysed by cysteine-S-conjugate beta-lyase: metC (V568_101383).
  Selenohomocysteine => L-Selenomethionine. Selenohomocysteine + 5-Methyltetrahydropteroyltri-L-glutamate <=> L-Selenomethionine + Tetrahydropteroyltri-L-glutamate (R09365, EC 2.1.1.13). Catalysed by 5-methyltetrahydrofolate--homocysteine methyltransferase: V568_102006.
  L-Selenomethionine => Methaneselenol. L-Selenomethionine + H2O <=> Methaneselenol + Ammonia + 2-Oxobutanoate (R04770, EC 4.4.1.11). Catalysed by methionine-gamma-lyase: V568_100106.
  L-Selenomethionine => Selenomethionyl-tRNA(Met). ATP + L-Selenomethionine + tRNA(Met) <=> AMP + Diphosphate + Selenomethionyl-tRNA(Met) (R04773, EC 6.1.1.10). Catalysed by methionyl-tRNA synthetase: metG_2 (V568_101106).
  Selenite => Hydrogen selenide. Hydrogen selenide + 3 NADP+ + 3 H2O <=> Selenite + 3 NADPH + 5 H+ (R03596, EC 1.8.1.9). Catalysed by thioredoxin reductase (NADPH): V568_100564, V568_101075.
  Methylselenic acid => Methaneselenol. 2 NADPH + 2 H+ + Methylselenic acid <=> 2 NADP+ + 2 H2O + Methaneselenol (R09372, EC 1.8.1.9). Catalysed by thioredoxin reductase (NADPH): V568_100564, V568_101075.
